# Fatty acid biosynthesis - Bactrocera oleae (olive fruit fly)
KEGG pathway bod00061
Organism: Bactrocera oleae (olive fruit fly) (Eukaryotes > Animals > Insects > Diptera)
Projected from a reference pathway through KEGG orthologs, so not all of it need apply to this organism.
Class: Metabolism > Lipid metabolism

Fatty acid biosynthesis, elongation (module M00083, complete in this genome)
Step 1: Acetyl-[acyl-carrier protein] + Malonyl-[acyl-carrier protein] => Acetoacetyl-[acp]. Acetyl-[acyl-carrier protein] + Malonyl-[acyl-carrier protein] <=> Acetoacetyl-[acp] + CO2 + Acyl-carrier protein (R04355, EC 2.3.1.179, 2.3.1.85). Catalysed by fatty acid synthase, animal type: FASN1 (106622597), FASN3 (106623804); 3-oxoacyl-[acyl-carrier-protein] synthase II: 106623232.
Step 2: Acetoacetyl-[acp] <=> (3R)-3-Hydroxybutanoyl-[acyl-carrier protein]. (3R)-3-Hydroxybutanoyl-[acyl-carrier protein] + NADP+ <=> Acetoacetyl-[acp] + NADPH + H+ (R04533, EC 2.3.1.85). Catalysed by fatty acid synthase, animal type: FASN1, FASN3.
Step 3: (3R)-3-Hydroxybutanoyl-[acyl-carrier protein] <=> But-2-enoyl-[acyl-carrier protein]. (3R)-3-Hydroxybutanoyl-[acyl-carrier protein] <=> But-2-enoyl-[acyl-carrier protein] + H2O (R04428, EC 2.3.1.85). Catalysed by fatty acid synthase, animal type: FASN1, FASN3.
Step 4: But-2-enoyl-[acyl-carrier protein] <=> Butyryl-[acp]. Butyryl-[acp] + NADP+ <=> But-2-enoyl-[acyl-carrier protein] + NADPH + H+ (R04430, EC 2.3.1.85, 1.3.1.-). Catalysed by fatty acid synthase, animal type: FASN1, FASN3; mitochondrial enoyl-[acyl-carrier protein] reductase / trans-2-enoyl-CoA reductase: 106620210, 106622860.
Step 5: Butyryl-[acp] + Malonyl-[acyl-carrier protein] => 3-Oxohexanoyl-[acp]. Butyryl-[acp] + Malonyl-[acyl-carrier protein] <=> 3-Oxohexanoyl-[acp] + CO2 + Acyl-carrier protein (R04952, EC 2.3.1.179, 2.3.1.85). Catalysed by fatty acid synthase, animal type: FASN1, FASN3; 3-oxoacyl-[acyl-carrier-protein] synthase II: 106623232.
Step 6: 3-Oxohexanoyl-[acp] <=> (3R)-3-Hydroxyhexanoyl-[acyl-carrier protein]. (3R)-3-Hydroxyhexanoyl-[acyl-carrier protein] + NADP+ <=> 3-Oxohexanoyl-[acp] + NADPH + H+ (R04953, EC 2.3.1.85). Catalysed by fatty acid synthase, animal type: FASN1, FASN3.
Step 7: (3R)-3-Hydroxyhexanoyl-[acyl-carrier protein] <=> trans-Hex-2-enoyl-[acp]. (3R)-3-Hydroxyhexanoyl-[acyl-carrier protein] <=> trans-Hex-2-enoyl-[acp] + H2O (R04954, EC 2.3.1.85). Catalysed by fatty acid synthase, animal type: FASN1, FASN3.
Step 8: trans-Hex-2-enoyl-[acp] <=> Hexanoyl-[acp]. Hexanoyl-[acp] + NADP+ <=> trans-Hex-2-enoyl-[acp] + NADPH + H+ (R04956, EC 2.3.1.85, 1.3.1.-). Catalysed by fatty acid synthase, animal type: FASN1, FASN3; mitochondrial enoyl-[acyl-carrier protein] reductase / trans-2-enoyl-CoA reductase: 106620210, 106622860.
Step 9: Hexanoyl-[acp] + Malonyl-[acyl-carrier protein] => 3-Oxooctanoyl-[acp]. Hexanoyl-[acp] + Malonyl-[acyl-carrier protein] <=> 3-Oxooctanoyl-[acp] + CO2 + Acyl-carrier protein (R04957, EC 2.3.1.179, 2.3.1.85). Catalysed by fatty acid synthase, animal type: FASN1, FASN3; 3-oxoacyl-[acyl-carrier-protein] synthase II: 106623232.
Step 10: 3-Oxooctanoyl-[acp] <=> (3R)-3-Hydroxyoctanoyl-[acyl-carrier protein]. (3R)-3-Hydroxyoctanoyl-[acyl-carrier protein] + NADP+ <=> 3-Oxooctanoyl-[acp] + NADPH + H+ (R04536, EC 2.3.1.85). Catalysed by fatty acid synthase, animal type: FASN1, FASN3.
Step 11: (3R)-3-Hydroxyoctanoyl-[acyl-carrier protein] <=> trans-Oct-2-enoyl-[acp]. (3R)-3-Hydroxyoctanoyl-[acyl-carrier protein] <=> trans-Oct-2-enoyl-[acp] + H2O (R04537, EC 2.3.1.85). Catalysed by fatty acid synthase, animal type: FASN1, FASN3.
Step 12: trans-Oct-2-enoyl-[acp] <=> Octanoyl-[acp]. Octanoyl-[acp] + NADP+ <=> trans-Oct-2-enoyl-[acp] + NADPH + H+ (R04959, EC 2.3.1.85, 1.3.1.-). Catalysed by fatty acid synthase, animal type: FASN1, FASN3; mitochondrial enoyl-[acyl-carrier protein] reductase / trans-2-enoyl-CoA reductase: 106620210, 106622860.
Step 13: Octanoyl-[acp] + Malonyl-[acyl-carrier protein] => 3-Oxodecanoyl-[acp]. Octanoyl-[acp] + Malonyl-[acyl-carrier protein] <=> 3-Oxodecanoyl-[acp] + CO2 + Acyl-carrier protein (R04960, EC 2.3.1.179, 2.3.1.85). Catalysed by fatty acid synthase, animal type: FASN1, FASN3; 3-oxoacyl-[acyl-carrier-protein] synthase II: 106623232.
Step 14: 3-Oxodecanoyl-[acp] <=> (3R)-3-Hydroxydecanoyl-[acyl-carrier protein]. (3R)-3-Hydroxydecanoyl-[acyl-carrier protein] + NADP+ <=> 3-Oxodecanoyl-[acp] + NADPH (R04534, EC 2.3.1.85). Catalysed by fatty acid synthase, animal type: FASN1, FASN3.
Step 15: (3R)-3-Hydroxydecanoyl-[acyl-carrier protein] <=> trans-Dec-2-enoyl-[acp]. (3R)-3-Hydroxydecanoyl-[acyl-carrier protein] <=> trans-Dec-2-enoyl-[acp] + H2O (R04535, EC 2.3.1.85). Catalysed by fatty acid synthase, animal type: FASN1, FASN3.
Step 16: trans-Dec-2-enoyl-[acp] <=> Decanoyl-[acp]. Decanoyl-[acp] + NADP+ <=> trans-Dec-2-enoyl-[acp] + NADPH + H+ (R04962, EC 2.3.1.85, 1.3.1.-). Catalysed by fatty acid synthase, animal type: FASN1, FASN3; mitochondrial enoyl-[acyl-carrier protein] reductase / trans-2-enoyl-CoA reductase: 106620210, 106622860.
Step 17: Decanoyl-[acp] + Malonyl-[acyl-carrier protein] => 3-Oxododecanoyl-[acp]. Decanoyl-[acp] + Malonyl-[acyl-carrier protein] <=> 3-Oxododecanoyl-[acp] + CO2 + Acyl-carrier protein (R04963, EC 2.3.1.179, 2.3.1.85). Catalysed by fatty acid synthase, animal type: FASN1, FASN3; 3-oxoacyl-[acyl-carrier-protein] synthase II: 106623232.
Step 18: 3-Oxododecanoyl-[acp] <=> (3R)-3-Hydroxydodecanoyl-[acyl-carrier protein]. (3R)-3-Hydroxydodecanoyl-[acyl-carrier protein] + NADP+ <=> 3-Oxododecanoyl-[acp] + NADPH + H+ (R04964, EC 2.3.1.85). Catalysed by fatty acid synthase, animal type: FASN1, FASN3.
Step 19: (3R)-3-Hydroxydodecanoyl-[acyl-carrier protein] <=> trans-Dodec-2-enoyl-[acp]. (3R)-3-Hydroxydodecanoyl-[acyl-carrier protein] <=> trans-Dodec-2-enoyl-[acp] + H2O (R04965, EC 2.3.1.85). Catalysed by fatty acid synthase, animal type: FASN1, FASN3.
Step 20: trans-Dodec-2-enoyl-[acp] <=> Dodecanoyl-[acyl-carrier protein]. Dodecanoyl-[acyl-carrier protein] + NADP+ <=> trans-Dodec-2-enoyl-[acp] + NADPH + H+ (R04725, EC 2.3.1.85, 1.3.1.-). Catalysed by fatty acid synthase, animal type: FASN1, FASN3; mitochondrial enoyl-[acyl-carrier protein] reductase / trans-2-enoyl-CoA reductase: 106620210, 106622860.
Step 21: Dodecanoyl-[acyl-carrier protein] + Malonyl-[acyl-carrier protein] => 3-Oxotetradecanoyl-[acp]. Dodecanoyl-[acyl-carrier protein] + Malonyl-[acyl-carrier protein] <=> 3-Oxotetradecanoyl-[acp] + CO2 + Acyl-carrier protein (R04726, EC 2.3.1.179, 2.3.1.85). Catalysed by fatty acid synthase, animal type: FASN1, FASN3; 3-oxoacyl-[acyl-carrier-protein] synthase II: 106623232.
Step 22: 3-Oxotetradecanoyl-[acp] <=> (3R)-3-Hydroxytetradecanoyl-[acyl-carrier protein]. (3R)-3-Hydroxytetradecanoyl-[acyl-carrier protein] + NADP+ <=> 3-Oxotetradecanoyl-[acp] + NADPH + H+ (R04566, EC 2.3.1.85). Catalysed by fatty acid synthase, animal type: FASN1, FASN3.
Step 23: (3R)-3-Hydroxytetradecanoyl-[acyl-carrier protein] <=> trans-Tetradec-2-enoyl-[acp]. (3R)-3-Hydroxytetradecanoyl-[acyl-carrier protein] <=> trans-Tetradec-2-enoyl-[acp] + H2O (R04568, EC 2.3.1.85). Catalysed by fatty acid synthase, animal type: FASN1, FASN3.
Step 24: trans-Tetradec-2-enoyl-[acp] <=> Tetradecanoyl-[acp]. Tetradecanoyl-[acp] + NADP+ <=> trans-Tetradec-2-enoyl-[acp] + NADPH + H+ (R04967, EC 2.3.1.85, 1.3.1.-). Catalysed by fatty acid synthase, animal type: FASN1, FASN3; mitochondrial enoyl-[acyl-carrier protein] reductase / trans-2-enoyl-CoA reductase: 106620210, 106622860.
Step 25: Tetradecanoyl-[acp] + Malonyl-[acyl-carrier protein] => 3-Oxohexadecanoyl-[acp]. Tetradecanoyl-[acp] + Malonyl-[acyl-carrier protein] <=> 3-Oxohexadecanoyl-[acp] + CO2 + Acyl-carrier protein (R04968, EC 2.3.1.179, 2.3.1.85). Catalysed by fatty acid synthase, animal type: FASN1, FASN3; 3-oxoacyl-[acyl-carrier-protein] synthase II: 106623232.
Step 26: 3-Oxohexadecanoyl-[acp] <=> (3R)-3-Hydroxypalmitoyl-[acyl-carrier protein]. (3R)-3-Hydroxypalmitoyl-[acyl-carrier protein] + NADP+ <=> 3-Oxohexadecanoyl-[acp] + NADPH + H+ (R04543, EC 2.3.1.85). Catalysed by fatty acid synthase, animal type: FASN1, FASN3.
Step 27: (3R)-3-Hydroxypalmitoyl-[acyl-carrier protein] <=> trans-Hexadec-2-enoyl-[acp]. (3R)-3-Hydroxypalmitoyl-[acyl-carrier protein] <=> trans-Hexadec-2-enoyl-[acp] + H2O (R04544, EC 2.3.1.85). Catalysed by fatty acid synthase, animal type: FASN1, FASN3.
Step 28: trans-Hexadec-2-enoyl-[acp] <=> Hexadecanoyl-[acp]. Hexadecanoyl-[acp] + NADP+ <=> trans-Hexadec-2-enoyl-[acp] + NADPH + H+ (R04970, EC 2.3.1.85, 1.3.1.-). Catalysed by fatty acid synthase, animal type: FASN1, FASN3; mitochondrial enoyl-[acyl-carrier protein] reductase / trans-2-enoyl-CoA reductase: 106620210, 106622860.

Fatty acid biosynthesis, initiation (module M00082, complete in this genome)
Step 1: Acetyl-CoA <=> Malonyl-CoA. ATP + Acetyl-CoA + HCO3- <=> ADP + Orthophosphate + Malonyl-CoA (R00742, EC 6.4.1.2). Catalysed by acetyl-CoA carboxylase / biotin carboxylase 1: ACC (106618888).
Step 2: Malonyl-CoA => Malonyl-[acyl-carrier protein]. Malonyl-CoA + Acyl-carrier protein <=> CoA + Malonyl-[acyl-carrier protein] (R01626, EC 2.3.1.39, 2.3.1.85). Catalysed by [acyl-carrier-protein] S-malonyltransferase: beg (106618474); fatty acid synthase, animal type: FASN1, FASN3.
Step 3: From the substrate of step 1: Acetyl-CoA => Acetyl-[acyl-carrier protein]. Acetyl-CoA + Acyl-carrier protein <=> CoA + Acetyl-[acyl-carrier protein] (R01624, EC 2.3.1.85). Catalysed by fatty acid synthase, animal type: FASN1, FASN3.
Step 4: Acetyl-[acyl-carrier protein] + Malonyl-[acyl-carrier protein] => Acetoacetyl-[acp]. Reaction R04355 (FASN1, FASN3, 106623232), as in step 1 of module M00083.

Further reactions
  Hexadecanoic acid => Palmitoyl-CoA. ATP + Hexadecanoic acid + CoA <=> AMP + Palmitoyl-CoA + Diphosphate (R01280, EC 6.2.1.3). Catalysed by long-chain-fatty-acid---CoA ligase: Acsl (106614191), 106621975; long-chain-fatty-acid---CoA ligase: 106623765, bgm (106626077), 106626535.
  Acyl-[acyl-carrier protein] + Malonyl-[acyl-carrier protein] => 3-Oxoacyl-[acyl-carrier protein]. Acyl-[acyl-carrier protein] + Malonyl-[acyl-carrier protein] <=> 3-Oxoacyl-[acyl-carrier protein] + CO2 + Acyl-carrier protein (R02768, EC 2.3.1.179). Catalysed by 3-oxoacyl-[acyl-carrier-protein] synthase II: 106623232.
  trans-2,3-Dehydroacyl-[acyl-carrier protein] <=> Acyl-[acyl-carrier protein]. Acyl-[acyl-carrier protein] + NADP+ <=> trans-2,3-Dehydroacyl-[acyl-carrier protein] + NADPH + H+ (R01404, EC 1.3.1.-). Catalysed by fatty acid synthase, animal type: FASN1, FASN3; mitochondrial enoyl-[acyl-carrier protein] reductase / trans-2-enoyl-CoA reductase: 106620210, 106622860.
  Hexadecanoyl-[acp] + Malonyl-[acyl-carrier protein] => 3-Oxostearoyl-[acp]. Hexadecanoyl-[acp] + Malonyl-[acyl-carrier protein] <=> 3-Oxostearoyl-[acp] + Acyl-carrier protein + CO2 (R07762, EC 2.3.1.179). Catalysed by 3-oxoacyl-[acyl-carrier-protein] synthase II: 106623232.
  Tetradecanoyl-[acp] => Tetradecanoic acid. Tetradecanoyl-[acp] + H2O <=> Acyl-carrier protein + Tetradecanoic acid (R08159, EC 3.1.2.14). Catalysed by fatty acid synthase, animal type: FASN1, FASN3.
  Hexadecanoyl-[acp] => Hexadecanoic acid. Hexadecanoyl-[acp] + H2O <=> Acyl-carrier protein + Hexadecanoic acid (R01706, EC 2.3.1.85). Catalysed by fatty acid synthase, animal type: FASN1, FASN3.
  Malonyl-CoA + Acetyl-CoA => Long-chain fatty acid. Acetyl-CoA + n Malonyl-CoA + 2n NADPH + 2n H+ <=> Long-chain fatty acid + n CO2 + 2n NADP+ + (n+1) CoA + n H2O (R05188, EC 2.3.1.85). Catalysed by fatty acid synthase, animal type: FASN1, FASN3.
  Long-chain fatty acid => Long-chain acyl-CoA. ATP + Long-chain fatty acid + CoA <=> AMP + Diphosphate + Long-chain acyl-CoA (R00390, EC 6.2.1.3). Catalysed by long-chain-fatty-acid---CoA ligase: Acsl, 106621975; long-chain-fatty-acid---CoA ligase: 106623765, bgm, 106626535.

Other genes on the map
  ND-ACP (106622614): acyl carrier protein, mitochondrial isoform X1 [K03955]
  106615742: (3R)-3-hydroxyacyl-CoA dehydrogenase [K13370; EC 1.1.1.62, 1.1.1.239]

Modules complete in this genome
  beta-Oxidation, acyl-CoA synthesis (M00086)
  Fatty acid biosynthesis, initiation (M00082)
  Fatty acid biosynthesis, elongation (M00083)
